Pentose phosphate pathway in Penicillium rubens Wisconsin 54-1255

Class: Carbohydrate degradation. Proteins placed by automatic annotation (unreviewed entries).

Sub-pathway: D-ribose 5-phosphate from D-ribulose 5-phosphate (non-oxidative stage)
Step 1 of 1: ribose-5-phosphate isomerase (EC 5.3.1.6). Genes: Pc21g20440 (B6HKN6)
  aldehydo-D-ribose 5-phosphate = D-ribulose 5-phosphate [RHEA:14657]

Sub-pathway: D-glyceraldehyde 3-phosphate and beta-D-fructose 6-phosphate from D-ribose 5-phosphate and D-xylulose 5-phosphate (non-oxidative stage)
Step 2 of 3: transaldolase (EC 2.2.1.2). Genes: Pc21g16950 (B6HLS1), Pc22g14150 (B6HUI0)
  D-sedoheptulose 7-phosphate + D-glyceraldehyde 3-phosphate = D-erythrose 4-phosphate + beta-D-fructose 6-phosphate [RHEA:17053]

Sub-pathway: D-ribulose 5-phosphate from D-glucose 6-phosphate (oxidative stage)
Step 1 of 3: glucose-6-phosphate dehydrogenase (NADP(+)) (EC 1.1.1.49); glucose-6-phosphate dehydrogenase [NAD(P)(+)] (EC 1.1.1.363). Genes: Pc20g03330 (B6HG21)
  D-glucose 6-phosphate + NADP(+) = 6-phospho-D-glucono-1,5-lactone + NADPH + H(+) [RHEA:15841]
Step 2 of 3: 6-phosphogluconolactonase (EC 3.1.1.31). Genes: Pc22g25470 (B6HSI5)
  6-phospho-D-glucono-1,5-lactone + H2O = 6-phospho-D-gluconate + H(+) [RHEA:12556]
Step 3 of 3: phosphogluconate dehydrogenase (NADP(+)-dependent, decarboxylating) (EC 1.1.1.44). Genes: Pc12g10940 (B6GWT7), Pc12g08920 (B6GYV9), Pc19g00410 (B6HD31)
  6-phospho-D-gluconate + NADP(+) = D-ribulose 5-phosphate + CO2 + NADPH [RHEA:10116]

Sub-pathway: D-xylulose 5-phosphate from D-ribulose 5-phosphate (non-oxidative stage)
Step 1 of 1: ribulose-phosphate 3-epimerase (EC 5.1.3.1). Genes: Pc12g00550 (B6GXT9)
  D-ribulose 5-phosphate = D-xylulose 5-phosphate [RHEA:13677]
